Organism: Micromonospora auratinigra. Proteins placed by automatic annotation (unreviewed entries).

Member: phosphatidylglycerol--prolipoprotein diacylglyceryl transferase (EC 2.5.1.145). Genes: lgt (GA0070611_2726, A0A1A8ZL02)
  L-cysteinyl-[prolipoprotein] + a 1,2-diacyl-sn-glycero-3-phospho-(1'-sn-glycerol) = an S-1,2-diacyl-sn-glyceryl-L-cysteinyl-[prolipoprotein] + sn-glycerol 1-phosphate + H(+) [RHEA:56712]

Pathway: lipoprotein biosynthesis (diacylglyceryl transfer) (protein modification) in Micromonospora auratinigra.
